Starch and sucrose metabolism in uncultured Gardnerella sp.
Subsystem of 293424.4 (emmamglass/bacterialvaginosis_interactions), a genome-scale metabolic model of uncultured Gardnerella sp.. It holds 9 reactions and 13 genes.
The model file names no subsystems; reactions are grouped by the subsystem or pathway that their identifiers have in BiGG, VMH, KEGG or MetaCyc, so a group may be only a fragment of its pathway.
Identifiers like gvg:HMPREF0421_21227 are KEGG genes, often of other species, which seem to stand in for this genome's matching genes.

- Glucose-1-phosphate + Amylose ⇌ Starch + Phosphate in the cytosol. 1,4-alpha-D-Glucan:orthophosphate alpha-D-glucosyltransferase (EC 2.4.1.1), encoded by gvg:HMPREF0421_21227 or gvh:HMPREF9231_0306 or gva:HMPREF0424_1299 or gva:HMPREF0424_0023 or gva:HMPREF0424_0610 or gva:HMPREF0424_1298 or gvg:HMPREF0421_21288.
- Maltose + H2O ⇌ 2 ALPHA-D-GLUCOSE in the cytosol. maltose glucohydrolase (EC 3.2.1.20), encoded by psn:Pedsa_0519.
- H2O + Sucrose ⇌ FRUCTOSE + ALPHA-D-GLUCOSE in the cytosol. R06088 (EC 3.2.1.20, 3.2.1.26, 3.2.1.48), encoded by psn:Pedsa_0519.
- Brachiose + H2O ⇌ beta-D-Glucose + ALPHA-D-GLUCOSE in the cytosol. Isomaltose 6-alpha-D-glucanohydrolase (EC 3.2.1.10), encoded by gva:HMPREF0424_1332.
- CELB + H2O ⇌ 2 beta-D-Glucose in the cytosol. Cellobiose Glucohydrolase (EC 3.2.1.21), encoded by now:GBF35_11770.
- ATP + FRUCTOSE ⇌ ADP + H+ + 6-O-phosphonato-beta-D-fructofuranose in the cytosol. Hexokinase (EC 2.7.1.1, 2.7.1.4), encoded by gvh:HMPREF9231_0350.
- D-Glucoside + H2O ⇌ ROH + D-Glucose in the cytosol. D-Glucoside glucohydrolase (EC 3.2.1.21), encoded by now:GBF35_11770.
- Maltose ⇌ TRHL in the cytosol. Maltose alpha-D-glucosylmutase (EC 5.4.99.16), encoded by gvg:HMPREF0421_20243.
- beta-D-Glucose 1-phosphate ⇌ beta-D-Glucose 6-phosphate in the cytosol. beta-D-Glucose 1-phosphate 1,6-phosphomutase (EC 5.4.2.6), encoded by mhz:Metho_1765.

Genes: gvg:HMPREF0421_21227, gvh:HMPREF9231_0306, gva:HMPREF0424_1299, gva:HMPREF0424_0023, gva:HMPREF0424_0610, gva:HMPREF0424_1298, gvg:HMPREF0421_21288, psn:Pedsa_0519, gvh:HMPREF9231_0350, now:GBF35_11770, gvg:HMPREF0421_20243, gva:HMPREF0424_1332, mhz:Metho_1765